A KEGG organism pathway
Organism: Streptomyces fradiae (Prokaryotes > Bacteria > Actinomycetota > Streptomyces)
Genes are placed on KEGG's reference pathway by orthology. The organism may not use every step.
Only part of this genome's gene assignments is listed here.

## Reactions
* L-Asparagine => L-Aspartate. L-Asparagine + H2O <=> L-Aspartate + Ammonia (R00485, EC 3.5.1.1). Catalysed by L-asparaginase: CP974_12115.
* 3-Cyano-L-alanine => gamma-Glutamyl-beta-cyanoalanine. 3-Cyano-L-alanine + L-Glutamate <=> gamma-Glutamyl-beta-cyanoalanine + H2O (R03970, EC 2.3.2.2). Catalysed by gamma-glutamyltranspeptidase / glutathione hydrolase: ggt (CP974_26100).
* 3-Aminopropiononitrile => gamma-Glutamyl-beta-aminopropiononitrile. 3-Aminopropiononitrile + L-Glutamate <=> gamma-Glutamyl-beta-aminopropiononitrile + H2O (R03971, EC 2.3.2.2). Catalysed by gamma-glutamyltranspeptidase / glutathione hydrolase: ggt.
* Dhurrin => (S)-4-Hydroxymandelonitrile. Dhurrin + H2O <=> (S)-4-Hydroxymandelonitrile + beta-D-Glucose (R10035, EC 3.2.1.21). Catalysed by beta-glucosidase: CP974_00755, CP974_08740; beta-glucosidase: CP974_23855.
* Glycine <=> L-Serine. 5,10-Methylenetetrahydrofolate + Glycine + H2O <=> Tetrahydrofolate + L-Serine (R00945, EC 2.1.2.1). Catalysed by glycine hydroxymethyltransferase: CP974_19045, CP974_21400, CP974_21840.
* Prunasin => Mandelonitrile. Prunasin + H2O <=> Mandelonitrile + D-Glucose (R02558, EC 3.2.1.21). Catalysed by beta-glucosidase: CP974_00755, CP974_08740; beta-glucosidase: CP974_23855.
* Amygdalin => Prunasin. Prunasin + D-Glucose <=> Amygdalin + H2O (R02985, EC 3.2.1.21). Catalysed by beta-glucosidase: CP974_00755, CP974_08740; beta-glucosidase: CP974_23855.
* Lotaustralin => (2R)-2-Hydroxy-2-methylbutanenitrile. Lotaustralin + H2O <=> (2R)-2-Hydroxy-2-methylbutanenitrile + beta-D-Glucose (R10039, EC 3.2.1.21). Catalysed by beta-glucosidase: CP974_00755, CP974_08740; beta-glucosidase: CP974_23855.
* Linamarin => Acetone cyanohydrin. Linamarin + H2O <=> Acetone cyanohydrin + beta-D-Glucose (R10040, EC 3.2.1.21). Catalysed by beta-glucosidase: CP974_00755, CP974_08740; beta-glucosidase: CP974_23855.

The pathway described above: Cyanoamino acid metabolism - Streptomyces fradiae
KEGG pathway sfb00460
Class: Metabolism > Metabolism of other amino acids
